EIF5A hypusination in Ignicoccus islandicus DSM 13165

Class: Protein modification. Proteins placed by automatic annotation (unreviewed entries).

Member: deoxyhypusine synthase (EC 2.5.1.46). Genes: dys (EYM_05545, A0A0U3F729)
  [eIF5A protein]-L-lysine + spermidine = [eIF5A protein]-deoxyhypusine + propane-1,3-diamine [RHEA:33299]
